MapMan bin: Chromatin organisation > nucleosome remodeling > other chromatin remodeling activities > SSO1653-like group > chromatin remodeling factor (SHPRH)
Species: Tarenaya hassleriana
Database: MapMan bin assignment (PLAZA 5.0)
Identifier: 12.4.8.2.1
Parent bin: Chromatin organisation > nucleosome remodeling > other chromatin remodeling activities > SSO1653-like group

Genes assigned to this bin (2):
- THA.LOC104824192
- THA.LOC104824249
